# Pnp
Organism: Mus musculus (translated from human by orthology)
Evidence: text mining, prediction, high-throughput screens or automatic expansion of pathway diagrams; not curated as such by hand
Identifier: A0A2I3BS22

Text-mined or predicted regulation:
- Transcription factors without a cited paper, each regulates transcription of Pnp: Arid2, Brf2 [ReMap, DoRothEA confidence D]; Cebpa, Ets1, Spi1 [PAZAR, DoRothEA confidence D]; E2f4, Runx1 [ARACNe-GTEx, PAZAR, DoRothEA confidence D]; Gata2 [ENCODE-proximal, PAZAR, DoRothEA confidence D]; Nfe2, Usf2 [ENCODE-proximal]; Tfap2c [JASPAR, PAZAR, DoRothEA confidence C]